MapMan bin: RNA processing > pre-mRNA splicing > U2-type-intron-specific major spliceosome > U1 small nuclear ribonucleoprotein particle (snRNP) > accessory protein activities > pre-mRNA-processing protein (LUC7)
Species: Tripterygium wilfordii
Database: MapMan bin assignment (PLAZA 5.0)
Identifier: 16.2.1.1.5.2
Parent bin: RNA processing > pre-mRNA splicing > U2-type-intron-specific major spliceosome > U1 small nuclear ribonucleoprotein particle (snRNP) > accessory protein activities

Genes assigned to this bin (1):
- TWI36G1378
